phytochromobilin biosynthesis

Organism: Musa balbisiana
Source: MbalbisianaCyc enzyme list, placed on PMN pathways by enzyme name (computationally predicted pathway/genome database)

Steps:
1. protoheme + 3 dioxygen + 6 reduced ferredoxin [iron-sulfur] cluster + 8 H+ => biliverdin-IX-α + Fe2+ + carbon monoxide + 6 oxidized ferredoxin [iron-sulfur] cluster + 3 H2O (EC 1.14.15.20; RXN-17523)
   enzyme: heme oxygenase, encoded by ITC1587_BCHR6_G15242, ITC1587_BCHR9_G28140, ITC1587_BCHR6_G15674, ITC1587_BCHR10_G31261
2. biliverdin-IX-α + 2 reduced ferredoxin [iron-sulfur] cluster + 2 H+ => (3Z)-phytochromobilin + 2 oxidized ferredoxin [iron-sulfur] cluster (EC 1.3.7.4; 1.3.7.4-RXN)
   enzyme: phytochromobilin:ferredoxin oxidoreductase, encoded by ITC1587_BCHR2_G03731
3. (3Z)-phytochromobilin => (3E)-phytochromobilin (EC 5.2.1; RXN-13968)
   no enzyme is linked to this step in the database

Genes (5): ITC1587_BCHR6_G15242, ITC1587_BCHR9_G28140, ITC1587_BCHR6_G15674, ITC1587_BCHR10_G31261, ITC1587_BCHR2_G03731

Identifier: PWY-7170
Pathway class: Cofactor, Carrier, and Vitamin Biosynthesis
Linked pathways: protoheme -> heme b biosynthesis I (aerobic)
Evidence in the reference record: experimental
References: PMID 16428602

Summary (from the reference record of this pathway):
Phytochromes are photoreceptors that respond to red and far-red light in photosynthetic organisms. Phytochromes are dimeric proteins with each monomer covalently attached with a bilin chromophore [PMID 16387836, 20534495]. The plant bilin chromophore (3E)-phytochromobilin is synthesized from heme in the chloroplast. The assembly of phytochrome occurs in the cytoplasm. The committed step in phytochromobilin biosynthesis is catalyzed by heme oxygenase (HO). Although HOs with other regiospecificities were known from bacteria and insects, the Arabidopsis HOs were shown to only produce biliverdin (BV) IXalpha isomer from heme [PMID 19860740]. BV is subsequently reduced in plants to (3Z)- and (3E)-phytochromobilin [PMID 7744741]. It's not clear whether the isomerization of (3Z) to (3E)-phytochromobilin is enzyme catalyzed or spontaneous. Different BV reductases with unique double bond specificities found in different organisms divert BV to distinct end products, such as bilirubin in mammals, phycocyanobilin and phycoerythrobilin in cyanobacteria and red algae, and phytochromobilin in plants and green algae [PMID 11283349].
